MapMan bin: Protein modification > phosphorylation > CMGC kinase superfamily > cyclin-dependent kinase families > CDKA kinase
Species: Chondrus crispus
Database: MapMan bin assignment (Mercator4 X4, Ensembl Plants 39)
Identifier: 18.8.3.1.1
Parent bin: Protein modification > phosphorylation > CMGC kinase superfamily > cyclin-dependent kinase families

Genes assigned to this bin (1):
- CHC_T00009317001 (Cyclin-dependent kinase A-1, CDKA-1)
